L-serine biosynthesis in Halobellus salinus

Class: Amino-acid biosynthesis. Proteins placed by automatic annotation (unreviewed entries).

Sub-pathway: L-serine from 3-phospho-D-glycerate
Step 1 of 3: phosphoglycerate dehydrogenase (EC 1.1.1.95). Genes: GCM10008995_17040 (A0A830EP40)
  (2R)-3-phosphoglycerate + NAD(+) = 3-phosphooxypyruvate + NADH + H(+) [RHEA:12641]

Not placed at a step:
Other members. Genes: GCM10008995_17050 (A0A830END3)
